Protein homeostasis > ubiquitin-proteasome system > N-degron pathways > Arg/N-degron pathway > Arg/N-recognin activities
Oryza sativa ssp. indica, MapMan bin assignment (PLAZA 5.0)

Identifier: 19.2.1.2.2
Parent bin: Protein homeostasis > ubiquitin-proteasome system > N-degron pathways > Arg/N-degron pathway
Child terms with annotated genes: Protein homeostasis > ubiquitin-proteasome system > N-degron pathways > Arg/N-degron pathway > Arg/N-recognin activities > type-I-residues E3 ubiquitin ligase (PRT6) (1); Protein homeostasis > ubiquitin-proteasome system > N-degron pathways > Arg/N-degron pathway > Arg/N-recognin activities > type-II-residues E3 ubiquitin ligase (PRT1) (1)

Protein homeostasis > ubiquitin-proteasome system > N-degron pathways > Arg/N-degron pathway > Arg/N-recognin activities > type-I-residues E3 ubiquitin ligase (PRT6) (1):
OsR498G0100173700.01

Protein homeostasis > ubiquitin-proteasome system > N-degron pathways > Arg/N-degron pathway > Arg/N-recognin activities > type-II-residues E3 ubiquitin ligase (PRT1) (1):
OsR498G0204337000.01
